Organism: Phaseolus vulgaris
Source: CommonbeanCyc enzyme list, placed on PMN pathways by enzyme name (computationally predicted pathway/genome database)

Reactions in order:
1. ATP + D-myo-inositol 1,3,4,5,6-pentakisphosphate => ADP + phytate + H+ (EC 2.7.1.158)
   enzyme: inositol-1,3,4,5,6-pentakisphosphate 2-kinase, encoded by Phvul.002G139700, Phvul.003G284100, Phvul.001G012200, Phvul.009G060100
2. ATP + phytate => ADP + 1D-myoinositol 5-diphosphate 1,2,3,4,6-pentakisphosphate (EC 2.7.4.21)
   enzyme: inositol hexakisphosphate kinase, encoded by Phvul.004G025600, Phvul.008G044100
3. 1D-myoinositol 5-diphosphate 1,2,3,4,6-pentakisphosphate + ATP => 3,5-bisdiphosphoinositol-1D-myo-inositol 2,3,4,6-tetrakisphosphate + ADP (EC 2.7.4.24)
   no enzyme is linked to this step in the database
4. ATP + phytate => ADP + 1D-myo-inositol 1-diphosphate 2,3,4,5,6-pentakisphosphate (EC 2.7.4.24)
   enzyme: inositol hexakisphosphate 1-kinase, encoded by Phvul.004G025600, Phvul.008G044100
   follows step 1
5. 1D-myo-inositol 1-diphosphate 2,3,4,5,6-pentakisphosphate + ATP => 1D-myo-inositol 1,5-bis(diphosphate) 2,3,4,6-tetrakisphosphate + ADP (EC 2.7.4.21, 2.7.4.24)
   enzyme: 1-diphosphoinositol pentakisphosphate 5-kinase, encoded by Phvul.004G025600, Phvul.008G044100
6. ATP + phytate + H+ => ADP + 1D-myo-inositol 3-diphosphate 1,2,4,5,6-pentakisphosphate (EC 2.7.4)
   no enzyme is linked to this step in the database
   follows step 1
7. 1D-myo-inositol 3-diphosphate 1,2,4,5,6-pentakisphosphate + ATP => 3,5-bisdiphosphoinositol-1D-myo-inositol 2,3,4,6-tetrakisphosphate + ADP + H+ (EC 2.7.4.24)
   no enzyme is linked to this step in the database
8. 1D-myoinositol 5-diphosphate 1,2,3,4,6-pentakisphosphate + ATP => 1D-myo-inositol 1,5-bis(diphosphate) 2,3,4,6-tetrakisphosphate + ADP (EC 2.7.4.24)
   enzyme: 5-diphosphoinositol-pentakisphosphate 1-kinase, encoded by Phvul.004G025600, Phvul.008G044100
   follows step 2
9. ATP + D-myo-inositol 1,3,4,5,6-pentakisphosphate => a diphospho-1D-myo-inositol tetrakisphosphate + ADP (EC 2.7.1)
   no enzyme is linked to this step in the database

Genes (6): Phvul.002G139700, Phvul.003G284100, Phvul.001G012200, Phvul.009G060100, Phvul.004G025600, Phvul.008G044100

Pathway name: inositol diphosphates biosynthesis

Identifier: PWY-6369
Synonyms: diphosphorylated inositol polyphosphates biosynthesis; inositol pyrophosphates biosynthesis
Pathway class: Cyclitol Biosynthesis
Evidence in the reference record: computational

Summary (from the reference record of this pathway):
In the early 1990s, two groups working independently discovered a novel subgroup of the inositol phosphate signaling family in which diphosphate groups are added to D-myo-inositol 1,3,4,5,6-pentakisphosphate and 1D-myo-inositol 1,2,3,4,5,6-hexakisphosphate [PMID 8440693, 8382679], forming compounds that are now known as "inositol pyrophosphates" or "diphosphoinositol polyphosphates" [PMID 16429326]. These molecules have been reported to be involved in the regulation of vesicle trafficking [PMID 12391334], transcription [PMID 12828642], chemotaxis [PMID 13678580], telomere maintenance [PMID 15561716, 15665079], apoptosis [PMID 15533939, 11337497], and DNA repair [PMID 11851397], and to mediate environmental stress responses [PMID 11956213, 15316027, 15342793, 15936174].

The concentration of the molecules appear to be tightly regulated with an extremely rapid turnover [PMID 19326391]. By inhibiting the enzymes that remove the pyrophosphate groups (encoded by NUDT3, NUDT4, NUDT10 and NUDT11) it was possible to calculate that their cellular pools were normally turning over at least 10 times every 40 min [PMID 8343137].

The pathway that leads to the biosynthesis of inositol pyrophosphates has been illucidated. Two main classes of enzymes are involved in yeast and mammals: 5-kinases (encoded in mammals by IP6K1, IP6K2 and IP6K3, and in yeast by KcsI) [PMID 10574768, 11502751] and 1/3 kinases (encoded in mammals by PPIP5K1 and PPIP5K2 and in yeast by Vip1) [PMID 17412958, 18981179].

All of these enzymes can phosphorylate 1D-myo-inositol 1,2,3,4,5,6-hexakisphosphate, generating either 1D-myoinositol 5-diphosphate 1,2,3,4,6-pentakisphosphate (in the case of IP6K) or a mixture of 1D-myo-inositol 1-diphosphate 2,3,4,5,6-pentakisphosphate and 1D-myo-inositol 3-diphosphate 1,2,4,5,6-pentakisphosphate (in the case of PPIP5K). These compounds, which contain a single pyrophosphate, are also known simply as InsP7. In addition, each enzyme class can continue to phosphorylate the product of the other enzyme class, resulting in a mixture of 1D-myo-inositol 1,5-bis(diphosphate) 2,3,4,6-tetrakisphosphate and 3,5-bisdiphosphoinositol-1D-myo-inositol 2,3,4,6-tetrakisphosphate, also known as InsP8 [PMID 18981179].

Another inositol pyrophosphate that is found in cells is a diphospho-1D-myo-inositol tetrakisphosphate, whose exact stereomeric structure has not been defined yet. This compound is synthesized from D-myo-inositol 1,3,4,5,6-pentakisphosphate by the three IP6K [PMID 10827188], as well as the inositol 1,3,4,6-tetrakisphosphate 5-kinase (IPMK) [PMID 11226235].
